Pentose phosphate pathway in Blastococcus saxobsidens DD2
Subsystem of EMBL GEMs Blastococcus saxobsidens DD2, a genome-scale metabolic model of Blastococcus saxobsidens DD2. It holds 11 reactions and 9 genes.
The model file names no subsystems; reactions are grouped by the subsystem or pathway that their identifiers have in BiGG, VMH, KEGG or MetaCyc, so a group may be only a fragment of its pathway.

1. Beta-D-Glucose-6-phosphate NADP+ 1-oxoreductase, EC 1.1.1.49
   Nicotinamide adenine dinucleotide phosphate + Beta D glucose 6 phosphate => 6-phospho-D-glucono-1,5-lactone + H+ + Nicotinamide adenine dinucleotide phosphate - reduced  (cytosol)
   Genes: WP_014378587.1

2. Glucose 6-phosphate dehydrogenase, EC 1.1.1.49
   D-Glucose 6-phosphate + Nicotinamide adenine dinucleotide phosphate <=> 6-phospho-D-glucono-1,5-lactone + H+ + Nicotinamide adenine dinucleotide phosphate - reduced  (cytosol)
   Genes: WP_014376977.1 or WP_014378587.1

3. 6-phosphogluconolactonase, EC 3.1.1.31
   6-phospho-D-glucono-1,5-lactone + H2O => 6-Phospho-D-gluconate + H+  (cytosol)
   Genes: WP_083878019.1

4. 6-phosphogluconate dehydratase, EC 4.2.1.12
   6-Phospho-D-gluconate => 2-Dehydro-3-deoxy-D-gluconate 6-phosphate + H2O  (cytosol)
   Genes: WP_014376327.1

5. 2-dehydro-3-deoxy-phosphogluconate aldolase, EC 4.1.2.55
   2-Dehydro-3-deoxy-D-gluconate 6-phosphate => Glyceraldehyde 3-phosphate + Pyruvate  (cytosol)

6. Transaldolase, EC 2.2.1.2
   Glyceraldehyde 3-phosphate + Sedoheptulose 7-phosphate <=> D-Erythrose 4-phosphate + D-Fructose 6-phosphate  (cytosol)
   Genes: WP_014376976.1

7. Transketolase, EC 2.2.1.1
   D-Erythrose 4-phosphate + D-Xylulose 5-phosphate <=> D-Fructose 6-phosphate + Glyceraldehyde 3-phosphate  (cytosol)
   Genes: WP_014376975.1

8. Transketolase, EC 2.2.1.1
   Alpha-D-Ribose 5-phosphate + D-Xylulose 5-phosphate <=> Glyceraldehyde 3-phosphate + Sedoheptulose 7-phosphate  (cytosol)
   Genes: WP_014376975.1

9. Phosphogluconate dehydrogenase, EC 1.1.1.44
   6-Phospho-D-gluconate + Nicotinamide adenine dinucleotide phosphate => CO2 + Nicotinamide adenine dinucleotide phosphate - reduced + D-Ribulose 5-phosphate  (cytosol)
   Genes: WP_041775924.1

10. Ribulose 5-phosphate 3-epimerase, EC 5.1.3.1
   D-Ribulose 5-phosphate <=> D-Xylulose 5-phosphate  (cytosol)
   Genes: WP_041776385.1

11. Ribose-5-phosphate isomerase, EC 5.3.1.6
   Alpha-D-Ribose 5-phosphate <=> D-Ribulose 5-phosphate  (cytosol)
   Genes: WP_014375174.1